Drug metabolism - other enzymes - Cynoglossus semilaevis (tongue sole)
KEGG pathway csem00983
Organism: Cynoglossus semilaevis (tongue sole) (Eukaryotes > Animals > Fishes > other Teleostei)
The steps and any description are KEGG's general ones. This genome's genes are matched to them by orthology.
Class: Metabolism > Xenobiotics biodegradation and metabolism

Reactions:
  5'-Deoxy-5-fluorocytidine => Doxifluridine (JP19/INN). 5'-Deoxy-5-fluorocytidine + H2O <=> 5'-Deoxy-5-fluorouridine + Ammonia (R08221, EC 3.5.4.5). Catalysed by cytidine deaminase: cda (103386134), 103388093.
  Doxifluridine (JP19/INN) => Fluorouracil (JP19/USP/INN). 5'-Deoxy-5-fluorouridine + Orthophosphate <=> 5-FU + 5-Deoxyribose-1-phosphate (R08222, EC 2.4.2.4). Catalysed by thymidine phosphorylase: tymp (103382511).
  Fluorouracil (JP19/USP/INN) => 5,6-Dihydro-5-fluorouracil. 5-FU + NADPH + H+ <=> 5,6-Dihydro-5-fluorouracil + NADP+ (R08226, EC 1.3.1.2). Catalysed by dihydropyrimidine dehydrogenase (NADP+): dpydb (103396555).
  5,6-Dihydro-5-fluorouracil => alpha-Fluoro-beta-ureidopropionic acid. 5,6-Dihydro-5-fluorouracil + H2O <=> alpha-Fluoro-beta-ureidopropionic acid (R08227, EC 3.5.2.2). Catalysed by dihydropyrimidinase: dpys (103388920).
  alpha-Fluoro-beta-ureidopropionic acid => alpha-Fluoro-beta-alanine. alpha-Fluoro-beta-ureidopropionic acid + H2O <=> alpha-Fluoro-beta-alanine + CO2 + Ammonia (R08228, EC 3.5.1.6). Catalysed by beta-ureidopropionase: upb1 (103397446).
  Fluorouracil (JP19/USP/INN) <=> 5-Fluorouridine. 5-FU + alpha-D-Ribose 1-phosphate <=> 5-Fluorouridine + Orthophosphate (R08229, EC 2.4.2.3). Catalysed by uridine phosphorylase: upp1 (103388383), upp2 (103392175).
  5-Fluorouridine => 5-Fluorouridine monophosphate. 5-Fluorouridine + ATP <=> 5-Fluorouridine monophosphate + ADP (R08232, EC 2.7.1.48). Catalysed by uridine kinase: 103381271, uckl1b (103384431), uckl1a (103385400), uck1 (103390097), uck2b (103395826).
  5-Fluorouridine monophosphate => 5-Fluorouridine diphosphate. ATP + 5-Fluorouridine monophosphate <=> ADP + 5-Fluorouridine diphosphate (R11891, EC 2.7.4.14). Catalysed by UMP-CMP kinase: cmpk1 (103396125).
  5-Fluorouridine diphosphate => 5-Fluorodeoxyuridine diphosphate. 5-Fluorodeoxyuridine diphosphate + Thioredoxin disulfide + H2O <=> 5-Fluorouridine diphosphate + Thioredoxin (R11893, EC 1.17.4.1). Catalysed by ribonucleoside-diphosphate reductase subunit M1: 103378457, 103395426; ribonucleoside-diphosphate reductase subunit M2: rrm2 (103381368), rrm2b (103394411).
  5-Fluorodeoxyuridine diphosphate => 5-Fluorodeoxyuridine triphosphate. ATP + 5-Fluorodeoxyuridine diphosphate <=> ADP + 5-Fluorodeoxyuridine triphosphate (R11895, EC 2.7.4.6). Catalysed by nucleoside-diphosphate kinase: 103382188, nme4 (103392972), nme3 (103393226), 103393462, nme6 (103398670), 103399693, nme7 (103399972).
  5-Fluorodeoxyuridine triphosphate => 5-Fluorodeoxyuridine monophosphate. 5-Fluorodeoxyuridine triphosphate + H2O <=> 5-Fluorodeoxyuridine monophosphate + Diphosphate (R11896, EC 3.6.1.23). Catalysed by dUTP diphosphatase: dut (103378834).
  5-Fluorodeoxyuridine monophosphate => 5-Fluorodeoxyuridine diphosphate. ATP + 5-Fluorodeoxyuridine monophosphate <=> ADP + 5-Fluorodeoxyuridine diphosphate (R11892, EC 2.7.4.14). Catalysed by UMP-CMP kinase: cmpk1.
  5-Fluorouridine diphosphate => 5-Fluorouridine triphosphate. ATP + 5-Fluorouridine diphosphate <=> ADP + 5-Fluorouridine triphosphate (R11894, EC 2.7.4.6). Catalysed by nucleoside-diphosphate kinase: 103382188, nme4, nme3, 103393462, nme6, 103399693, nme7.
  Fluorouracil (JP19/USP/INN) <=> Floxuridine (USP/INN). 5-FU + 2-Deoxy-D-ribose 1-phosphate <=> 5-Fluorodeoxyuridine + Orthophosphate (R08230, EC 2.4.2.4). Catalysed by thymidine phosphorylase: tymp.
  Floxuridine (USP/INN) => 5-Fluorodeoxyuridine monophosphate. 5-Fluorodeoxyuridine + ATP <=> 5-Fluorodeoxyuridine monophosphate + ADP (R08233, EC 2.7.1.21). Catalysed by thymidine kinase: tk1 (103384349), tk2 (103387771).
  Fluorouracil (JP19/USP/INN) => 5-Fluorouridine monophosphate. 5-FU + 5-Phospho-alpha-D-ribose 1-diphosphate <=> 5-Fluorouridine monophosphate + Diphosphate (R08231, EC 2.4.2.10). Catalysed by uridine monophosphate synthetase: umps (103392489).
  Mercaptopurine (INN) => 6-Thiourate. 6-Mercaptopurine + 2 H2O + 2 Oxygen <=> 6-Thiourate + 2 Hydrogen peroxide (R08235, EC 1.17.3.2). Catalysed by xanthine dehydrogenase/oxidase: xdh (103389795).
  Mercaptopurine (INN) => 6-Methylmercaptopurine. 6-Mercaptopurine + S-Adenosyl-L-methionine <=> 6-Methylmercaptopurine + S-Adenosyl-L-homocysteine (R08236, EC 2.1.1.67). Catalysed by thiopurine S-methyltransferase: tpmt (103393993).
  6-Methylmercaptopurine => 6-Methylthiopurine 5'-monophosphate ribonucleotide. 6-Methylmercaptopurine + 5-Phospho-alpha-D-ribose 1-diphosphate <=> 6-Methylthiopurine 5'-monophosphate ribonucleotide + Diphosphate (R08238, EC 2.4.2.8). Catalysed by hypoxanthine phosphoribosyltransferase: hprt1l (103380140), hprt1 (103391282).
  Mercaptopurine (INN) => 6-Thioinosine-5'-monophosphate. 6-Mercaptopurine + 5-Phospho-alpha-D-ribose 1-diphosphate <=> 6-Thioinosine-5'-monophosphate + Diphosphate (R08237, EC 2.4.2.8). Catalysed by hypoxanthine phosphoribosyltransferase: hprt1l, hprt1.
  6-Thioinosine-5'-monophosphate => 6-Methylthiopurine 5'-monophosphate ribonucleotide. 6-Thioinosine-5'-monophosphate + S-Adenosyl-L-methionine <=> 6-Methylthiopurine 5'-monophosphate ribonucleotide + S-Adenosyl-L-homocysteine (R08239, EC 2.1.1.67). Catalysed by thiopurine S-methyltransferase: tpmt.
  6-Thioinosine-5'-monophosphate => 6-Thioxanthine 5'-monophosphate. 6-Thioinosine-5'-monophosphate + NAD+ + H2O <=> 6-Thioxanthine 5'-monophosphate + NADH + H+ (R08240, EC 1.1.1.205). Catalysed by IMP dehydrogenase: impdh1b (103382659), impdh2 (103385003).
  6-Thioxanthine 5'-monophosphate => 6-Thioguanosine monophosphate. 6-Thioxanthine 5'-monophosphate + ATP + L-Glutamine + H2O <=> 6-Thioguanosine monophosphate + AMP + Diphosphate + L-Glutamate (R08244, EC 6.3.5.2). Catalysed by GMP synthase (glutamine-hydrolysing): gmps (103377583).
  6-Thioguanosine monophosphate => 6-Methylthioguanosine monophosphate. 6-Thioguanosine monophosphate + S-Adenosyl-L-methionine <=> 6-Methylthioguanosine monophosphate + S-Adenosyl-L-homocysteine (R08246, EC 2.1.1.67). Catalysed by thiopurine S-methyltransferase: tpmt.
  6-Mercaptopurine ribonucleoside triphosphate => 6-Thioinosine-5'-monophosphate. 6-Mercaptopurine ribonucleoside triphosphate + H2O <=> 6-Thioinosine-5'-monophosphate + Diphosphate (R08243, EC 3.6.1.66). Catalysed by XTP/dITP diphosphohydrolase: itpa (103376665).
  Tioguanine (INN) => 6-Thioguanosine monophosphate. Thioguanine + 5-Phospho-alpha-D-ribose 1-diphosphate <=> 6-Thioguanosine monophosphate + Diphosphate (R08245, EC 2.4.2.8). Catalysed by hypoxanthine phosphoribosyltransferase: hprt1l, hprt1.
  Isoniazid (JP19/USP/INN) => N-Acetylisoniazid. Acetyl-CoA + Isoniazid <=> CoA + N-Acetylisoniazid (R08248, EC 2.3.1.5). Catalysed by arylamine N-acetyltransferase: 103383261.
  Acetylhydrazine => N,N'-Diacetylhydrazine. Acetyl-CoA + Acetylhydrazine <=> CoA + N,N'-Diacetylhydrazine (R08250, EC 2.3.1.5). Catalysed by arylamine N-acetyltransferase: 103383261.
  Hydrazine => Acetylhydrazine. Acetyl-CoA + Hydrazine <=> CoA + Acetylhydrazine (R11902, EC 2.3.1.5). Catalysed by arylamine N-acetyltransferase: 103383261.
  Hepatotoxins => R-S-Glutathione. Hepatotoxins + Glutathione <=> R-S-Glutathione (R11905, EC 2.5.1.18). Catalysed by glutathione S-transferase: 103383009, mgst1.1 (103383010), gstt1b (103384273), 103387412, gsto1 (103387677), gstr (103394647), 103397404, mgst3a (103398823).
  SN-38 => SN38 glucuronide. SN-38 + UDP-glucuronate <=> SN38 glucuronide + UDP (R08259, EC 2.4.1.17). Catalysed by glucuronosyltransferase: 103382210, 103390352, ugt5g1 (103391359), 103392321, 103395487, 103395488, 103397604, 103397605, 103399374.
  SN38 glucuronide => SN-38. SN38 glucuronide + H2O <=> SN-38 + D-Glucuronate (R08260, EC 3.2.1.31). Catalysed by beta-glucuronidase: gusb (103394912).
